A KEGG organism pathway
Organism: Alexandromys fortis (reed vole) (Eukaryotes > Animals > Mammals > Rodents)
The steps and any description are KEGG's general ones. This genome's genes are matched to them by orthology.

## Reactions
  Riboflavin => FMN. ATP + Riboflavin <=> ADP + FMN (R00549, EC 2.7.1.26). Catalysed by riboflavin kinase: 126486792, Rfk (126512333).
  FMN => FAD. ATP + FMN <=> Diphosphate + FAD (R00161, EC 2.7.7.2). Catalysed by FAD synthetase: 126504842, Flad1 (126516103).
  FMN => Riboflavin. FMN + H2O <=> Riboflavin + Orthophosphate (R00548, EC 3.1.3.2). Catalysed by tartrate-resistant acid phosphatase type 5: Acp5 (126490565); low molecular weight phosphotyrosine protein phosphatase: Acp1 (126491111), 126508770; lysosomal acid phosphatase: Acp2 (126489767).
  Riboflavin => Reduced riboflavin. Reduced riboflavin + NADP+ <=> Riboflavin + NADPH + H+ (R05707, EC 1.5.1.30). Catalysed by biliverdin reductase / flavin reductase: Blvrb (126492547).
  FAD => FMN. FAD + H2O <=> AMP + FMN (R00160, EC 3.6.1.9). Catalysed by ectonucleotide pyrophosphatase/phosphodiesterase family member 1/3: Enpp1 (126493695), Enpp3 (126493696).
  FAD => FADH2. FAD + NADPH + H+ <=> FADH2 + NADP+ (R09520, EC 1.5.1.30). Catalysed by biliverdin reductase / flavin reductase: Blvrb.

Name of this pathway: Riboflavin metabolism - Alexandromys fortis (reed vole)
KEGG pathway mfot00740
Class: Metabolism > Metabolism of cofactors and vitamins
